Terpenoid backbone biosynthesis in Aliivibrio sp.
Subsystem of Aliivibrio_sp__A10_bc56__testmultiplegenomes_RAST_fbamodel_SEED_model (TheMEMOLab/SalmonMicrobialGenomeAtlas_SMGA), a genome-scale metabolic model of Aliivibrio sp.. It holds 12 reactions and 10 genes.
The model file names no subsystems; reactions are grouped by the subsystem or pathway that their identifiers have in BiGG, VMH, KEGG or MetaCyc, so a group may be only a fragment of its pathway.

- NADP + 2-C-methyl-D-erythritol4-phosphate <=> NADPH + H+ + 1-deoxy-D-xylulose5-phosphate in the cytosol_0. 1-Deoxy-D-xylulose-5-phosphate isomeroreductase (EC 1.1.1.267), encoded by Aliivibrio_sp._A10_bc56__testmultiplegenomes.RAST.CDS.460.
- 2 NADPH + 2 H+ + HMG-CoA => 2 NADP + CoA + Mevalonic acid in the cytosol_0. Mevalonate NADP plus oxidoreductase CoA acylating (EC 1.1.1.34), encoded by Aliivibrio_sp._A10_bc56__testmultiplegenomes.RAST.CDS.2957.
- NADH + H+ + 1-Hydroxy-2-methyl-2-butenyl 4-diphosphate => H2O + NAD + DMAPP in the cytosol_0. 1-hydroxy-2-methyl-2-(E)-butenyl 4-diphosphate reductase (dmpp) (EC 1.17.1.2), encoded by Aliivibrio_sp._A10_bc56__testmultiplegenomes.RAST.CDS.1533.
- Isopentenyldiphosphate <=> DMAPP in the cytosol_0. Isopentenyl-diphosphate delta3-delta2-isomerase (EC 5.3.3.2), encoded by Aliivibrio_sp._A10_bc56__testmultiplegenomes.RAST.CDS.3193 or Aliivibrio_sp._A10_bc56__testmultiplegenomes.RAST.CDS.655.
- Isopentenyldiphosphate + DMAPP => PPi + H+ + Geranyldiphosphate in the cytosol_0. Dimethylallyl-diphosphate:isopentenyl-diphosphate (EC 2.5.1.1), encoded by Aliivibrio_sp._A10_bc56__testmultiplegenomes.RAST.CDS.1789.
- Isopentenyldiphosphate + Geranyldiphosphate => PPi + H+ + Farnesyldiphosphate in the cytosol_0. Geranyl-diphosphate:isopentenyl-diphosphate geranyltrans-transferase (EC 2.5.1.10), encoded by Aliivibrio_sp._A10_bc56__testmultiplegenomes.RAST.CDS.1789.
- 5 Isopentenyldiphosphate + Farnesyldiphosphate => 5 PPi + 5 H+ + Farnesylfarnesylgeraniol in the cytosol_0. 2E 6E farnesyl diphosphate isopentenyl diphosphate farnesyltranstransferase adding 5 isopentenyl units (EC 2.5.1.90), encoded by Aliivibrio_sp._A10_bc56__testmultiplegenomes.RAST.CDS.1334.
- CTP + 2-C-methyl-D-erythritol4-phosphate => PPi + 4--cytidine5-diphospho-2-C-methyl-D-erythritol in the cytosol_0. CTP: 2-C-Methyl-D-erythritol 4-phosphate cytidylyltransferase (EC 2.7.7.60), encoded by Aliivibrio_sp._A10_bc56__testmultiplegenomes.RAST.CDS.544.
- ATP + 4--cytidine5-diphospho-2-C-methyl-D-erythritol => ADP + H+ + 2-phospho-4--cytidine5-diphospho-2-C-methyl-D-erythritol in the cytosol_0. ATP 4 Cytidine 5 diphospho 2 C methyl D erythritol 2 phosphotransferase (EC 2.7.1.148), encoded by Aliivibrio_sp._A10_bc56__testmultiplegenomes.RAST.CDS.1844.
- 2-phospho-4--cytidine5-diphospho-2-C-methyl-D-erythritol <=> CMP + 2-C-methyl-D-erythritol2-4-cyclodiphosphate in the cytosol_0. 2 Phospho 4 cytidine 5 diphospho 2 C methyl D erythritol CMP lyase cyclizing (EC 4.6.1.12), encoded by Aliivibrio_sp._A10_bc56__testmultiplegenomes.RAST.CDS.543.
- NADPH + H+ + 1-Hydroxy-2-methyl-2-butenyl 4-diphosphate => H2O + NADP + Isopentenyldiphosphate in the cytosol_0. isopentenyl-diphosphate:NAD(P)+ oxidoreductase (EC 1.17.1.2), encoded by Aliivibrio_sp._A10_bc56__testmultiplegenomes.RAST.CDS.1533.
- trans,trans,cis-Geranylgeranyl diphosphate + 7 Isopentenyldiphosphate => Bactoprenyl diphosphate + 7 PPi + 7 H+ in the cytosol_0. 2E 6E farnesyl diphosphate isopentenyl diphosphate cistransferase adding 8 isopentenyl units (EC 2.5.1.31), encoded by unknown gene.